Organism: Oryza glumaepatula
Source: PlantRegMap
Method: promoter scan with the factor's binding motif, no further support

Genes with the motif in their promoter (232):
EPlOGLuG00000000030, EPlOGLuG00000000306, EPlOGLuG00000000314, EPlOGLuG00000000329, EPlOGLuG00000000334, EPlOGLuG00000000338, EPlOGLuG00000000340, EPlOGLuG00000000347, EPlOGLuG00000000353, EPlOGLuG00000000354, EPlOGLuG00000000355, EPlOGLuG00000000362, EPlOGLuG00000000399, EPlOGLuG00000002184, EPlOGLuG00000002467, EPlOGLuG00000002916, EPlOGLuG00000003459, EPlOGLuG00000003469, EPlOGLuG00000003517, OGLUM01G00260, OGLUM01G01870, OGLUM01G01980, OGLUM01G02140, OGLUM01G03050, OGLUM01G03950,
OGLUM01G08940, OGLUM01G09320, OGLUM01G11970, OGLUM01G13680, OGLUM01G17130, OGLUM01G19490, OGLUM01G20310, OGLUM01G24980, OGLUM01G26920, OGLUM01G34200, OGLUM01G34350, OGLUM01G34460, OGLUM01G35350, OGLUM01G40250, OGLUM01G42540, OGLUM01G43420, OGLUM01G44150, OGLUM01G45310, OGLUM01G47690, OGLUM01G47880, OGLUM01G48690, OGLUM01G48880, OGLUM01G50120, OGLUM02G02350, OGLUM02G02700,
OGLUM02G03940, OGLUM02G08960, OGLUM02G11970, OGLUM02G17590, OGLUM02G20740, OGLUM02G21580, OGLUM02G21620, OGLUM02G25090, OGLUM02G28570, OGLUM02G29370, OGLUM02G29430, OGLUM02G29780, OGLUM03G01630, OGLUM03G01860, OGLUM03G01880, OGLUM03G04110, OGLUM03G04360, OGLUM03G04750, OGLUM03G06290, OGLUM03G08720, OGLUM03G08840, OGLUM03G09680, OGLUM03G11810, OGLUM03G11870, OGLUM03G12300,
OGLUM03G14440, OGLUM03G15530, OGLUM03G17860, OGLUM03G20990, OGLUM03G24850, OGLUM03G25060, OGLUM03G26350, OGLUM03G28080, OGLUM03G28890, OGLUM03G30030, OGLUM03G40350, OGLUM03G40920, OGLUM04G00280, OGLUM04G08970, OGLUM04G10150, OGLUM04G11790, OGLUM04G12610, OGLUM04G12940, OGLUM04G14790, OGLUM04G15310, OGLUM04G16110, OGLUM04G17620, OGLUM04G17760, OGLUM04G19570, OGLUM04G23940,
OGLUM04G25100, OGLUM04G26730, OGLUM04G26830, OGLUM04G27900, OGLUM05G00480, OGLUM05G00670, OGLUM05G03880, OGLUM05G05920, OGLUM05G06900, OGLUM05G11510, OGLUM05G14840, OGLUM05G14920, OGLUM05G15620, OGLUM05G17570, OGLUM05G17640, OGLUM05G18250, OGLUM05G19160, OGLUM05G21540, OGLUM05G22760, OGLUM05G23340, OGLUM05G23530, OGLUM05G23890, OGLUM05G25240, OGLUM05G29600, OGLUM06G00990,
OGLUM06G02570, OGLUM06G06430, OGLUM06G07090, OGLUM06G08970, OGLUM06G09560, OGLUM06G10600, OGLUM06G13160, OGLUM06G16750, OGLUM06G16980, OGLUM06G17460, OGLUM06G20020, OGLUM06G20750, OGLUM06G21120, OGLUM06G22150, OGLUM06G23320, OGLUM06G24230, OGLUM06G24340, OGLUM06G25750, OGLUM06G26360, OGLUM06G26860, OGLUM06G29150, OGLUM07G00050, OGLUM07G00360, OGLUM07G02550, OGLUM07G02930,
OGLUM07G03160, OGLUM07G05470, OGLUM07G06780, OGLUM07G08630, OGLUM07G19550, OGLUM07G20080, OGLUM07G21890, OGLUM07G22350, OGLUM07G23670, OGLUM07G25610, OGLUM07G25690, OGLUM08G00520, OGLUM08G02130, OGLUM08G04570, OGLUM08G07350, OGLUM08G10230, OGLUM08G10570, OGLUM08G12550, OGLUM08G12630, OGLUM08G14660, OGLUM08G18640, OGLUM08G19580, OGLUM08G19790, OGLUM09G00520, OGLUM09G01140,
OGLUM09G01290, OGLUM09G03620, OGLUM09G07740, OGLUM09G11370, OGLUM09G12520, OGLUM09G14730, OGLUM09G16010, OGLUM09G16680, OGLUM09G18000, OGLUM09G20670, OGLUM10G00200, OGLUM10G00380, OGLUM10G00460, OGLUM10G01090, OGLUM10G02300, OGLUM10G03220, OGLUM10G05400, OGLUM10G05720, OGLUM10G06100, OGLUM10G09580, OGLUM10G09590, OGLUM10G10910, OGLUM10G15390, OGLUM10G15420, OGLUM10G16520,
OGLUM10G17070, OGLUM11G01080, OGLUM11G01690, OGLUM11G03610, OGLUM11G04160, OGLUM11G08940, OGLUM11G11930, OGLUM11G12560, OGLUM11G18330, OGLUM11G18540, OGLUM11G19790, OGLUM11G21600, OGLUM11G22700, OGLUM11G22910, OGLUM12G02610, OGLUM12G04770, OGLUM12G09910, OGLUM12G10070, OGLUM12G10700, OGLUM12G10970, OGLUM12G11240, OGLUM12G12330, OGLUM12G12940, OGLUM12G13750, OGLUM12G13760,
OGLUM12G14350, OGLUM12G14760, OGLUM12G14940, OGLUM12G16630, OGLUM12G16740, OGLUM12G16960, OGLUM12G20350

Regulon: OGLUM01G14390 targets
